Carbohydrate-active enzymes of one genome, by CAZy family (locus or protein name [GenBank protein]).
Glycoside Hydrolases (GH) in 52 proteins; GlycosylTransferases (GT) in 45 proteins; Carbohydrate Esterases (CE) in 5 proteins; Carbohydrate-Binding Modules (CBM) in 8 proteins

GH1
  MRY15117_c26560 (Bglh_2) [BAX17066.1]
  MRY15117_c15500 (Bgla_1) [BAX15960.1]
  MRY15117_c28300 (Bgla_2) [BAX17240.1]
GH2
  MRY15117_c32320 (EbgA) [BAX17642.1]
  MRY15117_c03080 (LacZ) [BAX14718.1]
  MRY15117_c14930 (UidA) [BAX15903.1]
GH3
  MRY15117_c08840 (BglX) [BAX15294.1]
  MRY15117_c19140 (NagZ) [BAX16324.1]
GH4
  MRY15117_c38420 (Mela_1) (fragment) [BAX18252.1]
  MRY15117_c13720 (ChbF) [BAX15782.1]
  MRY15117_c39060 (AglB) [BAX18316.1]
  MRY15117_c43800 (Mela_2) [BAX18790.1]
GH8
  MRY15117_c36730 (BcsZ) [BAX18083.1]
GH13
  MRY15117_c37180 (MalS) [BAX18128.1]
  MRY15117_c11850 (AmyS) [BAX15595.1]
  MRY15117_c45730 (Trea_2) [BAX18983.1]
  MRY15117_c17190 (GtfA) [BAX16129.1]
GH23
  MRY15117_c25400 (MltF) [BAX16950.1]
  MRY15117_c28880 (MltC) [BAX17298.1]
  MRY15117_c46970 (Slt_2) [BAX19107.1]
  MRY15117_c42810 (Slt_1) [BAX18691.1]
  MRY15117_c18480 (EmtA) [BAX16258.1]
GH23+CBM50+CBM50
  MRY15117_c02060 (MltD) [BAX14616.1]
GH25
  MRY15117_c09230 (AcM) [BAX15333.1]
GH31
  MRY15117_c38190 (Yici_2) [BAX18229.1]
  MRY15117_c41010 (Yici_3) [BAX18511.1]
  MRY15117_c00200 (Yici_1) [BAX14430.1]
GH32
  MRY15117_c27160 (ScrB) [BAX17126.1]
  MRY15117_c44540 (SacA) [BAX18864.1]
GH36
  MRY15117_c44560 (RafA) [BAX18866.1]
GH37
  MRY15117_c36610 (TreF) [BAX18071.1]
  MRY15117_c18390 (Trea_1) [BAX16249.1]
GH63
  MRY15117_c32360 (YgjK) [BAX17646.1]
GH65
  MRY15117_c17120 (KojP) [BAX16122.1]
GH73
  MRY15117_c19410 (FlgJ) [BAX16351.1]
GH77
  MRY15117_c35440 (MalQ) [BAX17954.1]
GH102
  MRY15117_c27570 (MltA) [BAX17167.1]
GH103
  MRY15117_c26410 (MltB) [BAX17051.1]
GH104
  MRY15117_c05310 [BAX14941.1]
GH106
  MRY15117_c42200 [BAX18630.1]
GH127
  MRY15117_c37330 (Hypba1) [BAX18143.1]
GH186
  MRY15117_c19730 (MdoG) [BAX16383.1]
  MRY15117_c16550 (MdoD) [BAX16065.1]
GHnc
  MRY15117_p20570 (Virb1) [BAX19321.1]
  MRY15117_c37170 [BAX18127.1]
  MRY15117_p20410 (PilT) [BAX19305.1]
  MRY15117_p10490 [BAX19162.1]
  MRY15117_c19240 [BAX16334.1]
GT2
  MRY15117_c36750 (BcsA) [BAX18085.1]
  MRY15117_c09870 [BAX15397.1]
  MRY15117_c09700 [BAX15380.1]
  MRY15117_c19720 (MdoH) [BAX16382.1]
  MRY15117_c09960 [BAX15406.1]
  MRY15117_c37800 (Epsj_2) [BAX18190.1]
  MRY15117_c03230 (IcaA) [BAX14733.1]
  MRY15117_c19920 (PgaC) [BAX16402.1]
  MRY15117_c22540 (ArnC) [BAX16664.1]
  MRY15117_c37730 (Epsj_1) [BAX18183.1]
  MRY15117_c09660 (WfgD) [BAX15376.1]
GT4
  MRY15117_c09890 (Gtf1) [BAX15399.1]
  MRY15117_c09820 (PimB) [BAX15392.1]
  MRY15117_c09750 (KanE) [BAX15385.1]
  MRY15117_c09910 (MshA) [BAX15401.1]
  MRY15117_c37860 (RfaG) [BAX18196.1]
GT5
  MRY15117_c35580 (GlgA) [BAX17968.1]
GT8
  MRY15117_c37840 (Gspa_3) [BAX18194.1]
  MRY15117_c37810 (Gspa_1) [BAX18191.1]
  MRY15117_c37830 (Gspa_2) [BAX18193.1]
GT9
  MRY15117_c37770 (RfaF) [BAX18187.1]
  MRY15117_c37870 (RfaQ) [BAX18197.1]
  MRY15117_c37780 (RfaC) [BAX18188.1]
GT19
  MRY15117_c01820 (LpxB) [BAX14592.1]
GT20
  MRY15117_c12120 (OtsA) [BAX15622.1]
GT26
  MRY15117_c40090 (WecG) [BAX18419.1]
GT28
  MRY15117_c00910 (MurG) [BAX14501.1]
GT30
  MRY15117_c37880 (WaaA) [BAX18198.1]
GT35
  MRY15117_c35570 (Malp_2) [BAX17967.1]
  MRY15117_c35450 (Malp_1) [BAX17955.1]
GT51
  MRY15117_c25010 (PbpF) [BAX16911.1]
  MRY15117_c01500 (MrcB) [BAX14560.1]
  MRY15117_c35220 (MrcA) [BAX17932.1]
  MRY15117_c33580 (Pbpg_2) [BAX17768.1]
GT56
  MRY15117_c40070 (WecF) [BAX18417.1]
GT83
  MRY15117_c22570 (ArnT) [BAX16667.1]
GT107+GT107
  MRY15117_c31020 (fragment) [BAX17512.1]
  MRY15117_c31060 (fragment) [BAX17516.1]
GT119
  MRY15117_c00900 (FtsW) [BAX14500.1]
  MRY15117_c06310 (MrdB) [BAX15041.1]
GT120
  MRY15117_c40080 [BAX18418.1]
GT121
  MRY15117_c37790 (RfaL) [BAX18189.1]
GT124
  MRY15117_c09880 [BAX15398.1]
GTnc
  MRY15117_c31110 [BAX17521.1]
  MRY15117_c09680 [BAX15378.1]
CE4+GH153
  MRY15117_c19910 (PgaB) [BAX16401.1]
CE8
  MRY15117_c07660 (YbhC) [BAX15176.1]
CE9
  MRY15117_c06640 (Naga_1) [BAX15074.1]
  MRY15117_c32910 (Naga_2) [BAX17701.1]
CE11
  MRY15117_c00970 (LpxC) [BAX14507.1]
CBM34+GH13
  MRY15117_c03620 (MalZ) [BAX14772.1]
CBM48+GH13
  MRY15117_c35610 (GlgB) [BAX17971.1]
  MRY15117_c35600 (GlgX) [BAX17970.1]
CBM50
  MRY15117_c26080 [BAX17018.1]
  MRY15117_c26850 (Nlpd_1) [BAX17095.1]
  MRY15117_c12500 (MepM) [BAX15660.1]
  MRY15117_c27930 (Nlpd_2) [BAX17203.1]

The entry described above is Escherichia coli MRY15-117.